Oxidative phosphorylation in Zosterops lateralis melanops

Class: Energy metabolism. Proteins placed by automatic annotation (unreviewed entries).

Other members. Genes: ENSZLMG00000000022.1 (A0A8D2NIR7), ENSZLMG00000004098.1 (A0A8D2NW73), ENSZLMG00000007070.1 (A0A8D2P8R8), ENSZLMG00000008644.1 (A0A8D2PCL3), ENSZLMG00000008684.1 (A0A8D2QRI5), ENSZLMG00000009270.1 (A0A8D2QRX0)
